Organism: Bradyrhizobium cajani. Proteins placed by automatic annotation (unreviewed entries).

Member: diacylglycerol O-acyltransferase (EC 2.3.1.20). Genes: GPL20_08250 (A0A844T1T9)
  an acyl-CoA + a 1,2-diacyl-sn-glycerol = a triacyl-sn-glycerol + CoA [RHEA:10868]

Pathway: triacylglycerol biosynthesis (glycerolipid metabolism) in Bradyrhizobium cajani.
